Lysine metabolism in Salinibacter ruber DSM 13855 DSM 13855 M31
Subsystem of EMBL GEMs Salinibacter ruber DSM 13855 DSM 13855 M31, a genome-scale metabolic model of Salinibacter ruber DSM 13855 DSM 13855 M31. It holds 6 reactions and 4 genes.
The model file names no subsystems; reactions are grouped by the subsystem or pathway that their identifiers have in BiGG, VMH, KEGG or MetaCyc, so a group may be only a fragment of its pathway.

1. Lysine oxygenase, EC 1.13.12.2
   L-Lysine + O2 → CO2 + H+ + H2O + 5-Aminopentanamide  (cytosol)

2. APENTAMAH, EC 3.5.1.30
   H2O + 5-Aminopentanamide → 5-Aminopentanoate + Ammonia  (cytosol)

3. 5-aminopentanoate:2-oxoglutarate aminotransferase, EC 2.6.1.48
   2-Oxoglutarate + 5-Aminopentanoate ⇌ L-Glutamate + 5-Oxopentanoate  (cytosol)

4. Glutarate-semialdehyde:NAD+ oxidoreductase, EC 1.2.1.20
   H2O + Nicotinamide adenine dinucleotide + 5-Oxopentanoate → 2 H+ + Nicotinamide adenine dinucleotide - reduced + Glutarate  (cytosol)
   Genes: YP_445468.1 or YP_445845.1

5. Glutaryl-CoA synthetase, EC 6.2.1.6
   ATP + Coenzyme A + Glutarate → ADP + Phosphate + Glutaryl-CoA  (cytosol)
   Genes: YP_444808.1

6. Glutaryl-CoA dehydrogenase (citosol), EC 1.3.99.7
   Flavin adenine dinucleotide oxidized + H+ + Glutaryl-CoA → Crotonoyl-CoA + CO2 + Flavin adenine dinucleotide reduced  (cytosol)
   Genes: YP_445243.1